4-hydroxyphenylacetate degradation in Rhodococcus oxybenzonivorans

Class: Aromatic compound metabolism. Proteins placed by automatic annotation (unreviewed entries).

Other members. Genes: CBI38_04550 (A0A2S2BQU3)
